Glycerolipid metabolism - Acidovorax carolinensis NA2
KEGG pathway acid00561
Organism: Acidovorax carolinensis NA2 (Prokaryotes > Bacteria > Betaproteobacteria > Acidovorax)
Projected from a reference pathway through KEGG orthologs, so not all of it need apply to this organism.
Class: Metabolism > Lipid metabolism

## Acylglycerol degradation (module M00098, partly present)
(1) Triacylglycerol => 1,2-Diacyl-sn-glycerol. Triacylglycerol + H2O <=> 1,2-Diacyl-sn-glycerol + Fatty acid (R02250, EC 3.1.1.3). Catalysed by triacylglycerol lipase: CBP33_02485.
(2) 1,2-Diacyl-sn-glycerol => 1-Acylglycerol. 1,2-Diacyl-sn-glycerol + H2O <=> 1-Acylglycerol + Fatty acid (R02687, EC 3.1.1.3). Catalysed by triacylglycerol lipase: CBP33_02485.
(3) 1-Acylglycerol => Glycerol. Reaction R01351. No gene is listed for this step.

## Further reactions
1-Acyl-sn-glycerol 3-phosphate => Phosphatidate. Phosphatidate + CoA <=> 1-Acyl-sn-glycerol 3-phosphate + Acyl-CoA (R02241, EC 2.3.1.51). Catalysed by 1-acyl-sn-glycerol-3-phosphate acyltransferase: CBP33_02535, CBP33_03790.
Glycerol => sn-Glycerol 3-phosphate. ATP + Glycerol <=> ADP + sn-Glycerol 3-phosphate (R00847, EC 2.7.1.30). Catalysed by glycerol kinase: CBP33_16980.
Acyl phosphate + sn-Glycerol 3-phosphate => 1-Acyl-sn-glycerol 3-phosphate. Acyl phosphate + sn-Glycerol 3-phosphate <=> 1-Acyl-sn-glycerol 3-phosphate + Orthophosphate (R12241, EC 2.3.1.275). Catalysed by acyl phosphate:glycerol-3-phosphate acyltransferase: CBP33_11875.
1,2-Diacyl-sn-glycerol => Phosphatidate. ATP + 1,2-Diacyl-sn-glycerol <=> ADP + Phosphatidate (R02240, EC 2.7.1.107). Catalysed by diacylglycerol kinase (ATP): CBP33_12110.
1,2-Diacyl-sn-glycerol => 1,2-Diacyl-3-alpha-D-glucosyl-sn-glycerol. UDP-glucose + 1,2-Diacyl-sn-glycerol <=> UDP + 1,2-Diacyl-3-alpha-D-glucosyl-sn-glycerol (R10850, EC 2.4.1.337). Catalysed by 1,2-diacylglycerol 3-alpha-glucosyltransferase/glucuronosyltransferase: CBP33_12395.
D-Glyceraldehyde <=> D-Glycerate. D-Glyceraldehyde + NAD+ + H2O <=> D-Glycerate + NADH + H+ (R01752, EC 1.2.1.3). Catalysed by aldehyde dehydrogenase (NAD+): CBP33_12155.
D-Glycerate => 2-Phospho-D-glycerate. D-Glycerate + ATP <=> 2-Phospho-D-glycerate + ADP (R08572, EC 2.7.1.165). Catalysed by glycerate 2-kinase: CBP33_04570, CBP33_10915.
Acyl-[acyl-carrier protein] => Acyl phosphate. Acyl-[acyl-carrier protein] + Orthophosphate <=> Acyl phosphate + Acyl-carrier protein (R12240, EC 2.3.1.274). Catalysed by phosphate acyltransferase: CBP33_13885.
